Molybdopterin biosynthesis in Afipia broomeae ATCC 49717

Class: Cofactor biosynthesis. Proteins placed by automatic annotation (unreviewed entries).

Member: molybdopterin synthase (EC 2.8.1.12). Genes: HMPREF9695_03317 (K8P7Z7)
  2 [molybdopterin-synthase sulfur-carrier protein]-C-terminal-Gly-aminoethanethioate + cyclic pyranopterin phosphate + H2O = molybdopterin + 2 [molybdopterin-synthase sulfur-carrier protein]-C-terminal Gly-Gly + 2 H(+) [RHEA:26333]
Member: molybdopterin molybdotransferase (EC 2.10.1.1). Genes: HMPREF9695_01999 (K8PBP3), HMPREF9695_01164 (K8PHD1), HMPREF9695_01181 (K8PMQ9), HMPREF9695_01165 (K8PUL0)
  adenylyl-molybdopterin + molybdate = Mo-molybdopterin + AMP + H(+) [RHEA:35047]
Member: GTP 3',8-cyclase (EC 4.1.99.22). Genes: moaA (HMPREF9695_01294, K8PHS3)
  GTP + AH2 + S-adenosyl-L-methionine = (8S)-3',8-cyclo-7,8-dihydroguanosine 5'-triphosphate + 5'-deoxyadenosine + L-methionine + A + H(+) [RHEA:49576]
Member: cyclic pyranopterin monophosphate synthase (EC 4.6.1.17). Genes: moaC (HMPREF9695_01998, K8PIG0)
  (8S)-3',8-cyclo-7,8-dihydroguanosine 5'-triphosphate = cyclic pyranopterin phosphate + diphosphate [RHEA:49580]
Other members. Genes: HMPREF9695_00309 (K8PF15)
